Organism: Nocardia flavorosea. Proteins placed by automatic annotation (unreviewed entries).

Member: ribonucleoside-diphosphate reductase (EC 1.17.4.1). Genes: nrdE (HGA15_18425, A0A846YKE0), nrdF (HGA15_28590, A0A846YMJ8)
  a 2'-deoxyribonucleoside 5'-diphosphate + [thioredoxin]-disulfide + H2O = a ribonucleoside 5'-diphosphate + [thioredoxin]-dithiol [RHEA:23252]

Pathway: DNA replication (genetic information processing) in Nocardia flavorosea.
